Chromatin organisation > chromatin structure > DNA wrapping > histone (H3)
Asparagus officinalis, MapMan bin assignment (PLAZA 5.0)

Identifier: 12.1.1.3
Parent bin: Chromatin organisation > chromatin structure > DNA wrapping

Genes assigned to this bin (1):
- evm.TU.AsparagusV1_03.313.V1.1
